# Protein translocation > endoplasmic reticulum > GET post-translational insertion system > component GET1

Organism: Medicago truncatula
Source: MapMan bin assignment (PLAZA 5.0)

Genes assigned to this bin (1):
- Medtr8g073600

Identifier: 23.3.2.2
Parent bin: Protein translocation > endoplasmic reticulum > GET post-translational insertion system
